AGORA2 Bacteroides uniformis ERR1022412: Glycine, serine, alanine, and threonine metabolism
Organism: Bacteroides uniformis ERR1022412
16 reactions and 27 genes.

1. aspartate kinase, irreversible
   L-aspartate + ATP → 4-Phospho-L-aspartate + ADP  (cytosol)
   Genes: ERR1022412.contigs.RAST.CDS.3259 or ERR1022412.contigs.RAST.CDS.3686 or ERR1022412.contigs.RAST.CDS.683

2. aspartate-semialdehyde dehydrogenase, EC 1.2.1.11
   L-Aspartate 4-semialdehyde + NADP+ + phosphate ⇌ 4-Phospho-L-aspartate + H+ + NADPH  (cytosol)
   Genes: ERR1022412.contigs.RAST.CDS.469

3. Choline sulfate sulfohydrolase, EC 3.1.6.6
   Choline sulfate + H2O → Choline + H+ + sulfate  (cytosol)
   Genes: ERR1022412.contigs.RAST.CDS.3151 or ERR1022412.contigs.RAST.CDS.1398 or ERR1022412.contigs.RAST.CDS.3161 or ERR1022412.contigs.RAST.CDS.3164 or ERR1022412.contigs.RAST.CDS.966 or ERR1022412.contigs.RAST.CDS.1690 or ERR1022412.contigs.RAST.CDS.1384 or ERR1022412.contigs.RAST.CDS.3159 or ERR1022412.contigs.RAST.CDS.1689

4. homoserine dehydrogenase (NADH), EC 1.1.1.3
   L-homoserine + NAD+ ⇌ L-Aspartate 4-semialdehyde + H+ + NADH  (cytosol)
   Genes: ERR1022412.contigs.RAST.CDS.3686

5. homoserine dehydrogenase (NADPH), EC 1.1.1.3
   L-homoserine + NADP+ ⇌ L-Aspartate 4-semialdehyde + H+ + NADPH  (cytosol)
   Genes: ERR1022412.contigs.RAST.CDS.3686

6. 3-Phospho-D-glycerateNAD+ 2-oxidoreductase, EC 1.1.1.95
   3-Phospho-D-glycerate + NAD+ ⇌ 3-phosphonatooxypyruvate(3-) + H+ + NADH  (cytosol)
   Genes: ERR1022412.contigs.RAST.CDS.496 or ERR1022412.contigs.RAST.CDS.2234

7. Phosphoserine Transaminase, EC 2.6.1.52
   3-phosphonatooxypyruvate(3-) + L-glutamate → 2-Oxoglutarate + O-Phospho-L-serine  (cytosol)
   Genes: ERR1022412.contigs.RAST.CDS.2235

8. Phosphoserine Phosphatase (L-Serine), EC 3.1.3.3
   H2O + O-Phospho-L-serine → phosphate + L-serine  (cytosol)
   Genes: ERR1022412.contigs.RAST.CDS.3883 or ERR1022412.contigs.RAST.CDS.2691

9. Glycine Hydroxymethyltransferase, Reversible, EC 2.1.2.1
   L-serine + 5,6,7,8-Tetrahydrofolate ⇌ Glycine + H2O + 5,10-Methylenetetrahydrofolate  (cytosol)
   Genes: ERR1022412.contigs.RAST.CDS.2908

10. glycine-cleavage complex, EC 1.4.4.2
   Glycine + H+ + Lipoylprotein → S-Aminomethyldihydrolipoylprotein + CO2  (cytosol)
   Genes: ERR1022412.contigs.RAST.CDS.2217

11. glycine cleavage complex, EC 2.1.2.10
   S-Aminomethyldihydrolipoylprotein + 5,6,7,8-Tetrahydrofolate → Dihydrolipolprotein + 5,10-Methylenetetrahydrofolate + Ammonium  (cytosol)
   Genes: ERR1022412.contigs.RAST.CDS.1695 and ERR1022412.contigs.RAST.CDS.3420

12. glycine-cleavage complex, EC 1.8.1.4
   Dihydrolipolprotein + NAD+ → H+ + Lipoylprotein + NADH  (cytosol)
   Genes: ERR1022412.contigs.RAST.CDS.1072 or (ERR1022412.contigs.RAST.CDS.1695 and ERR1022412.contigs.RAST.CDS.2217) or (unknown gene and ERR1022412.contigs.RAST.CDS.1695 and unknown gene)

13. glycine C-acetyltransferase, EC 2.3.1.29
   Acetyl-CoA + Glycine ⇌ L-2-amino-3-oxobutanoic acid + CoA  (cytosol)
   Genes: ERR1022412.contigs.RAST.CDS.3262

14. Threonine Aldolase, EC 4.1.2.5
   L-threonine ⇌ Acetaldehyde + Glycine  (cytosol)
   Genes: ERR1022412.contigs.RAST.CDS.1129

15. Threonine Synthase, EC 4.2.3.1
   H2O + O-phosphonato-L-homoserine(2-) → phosphate + L-threonine  (cytosol)
   Genes: ERR1022412.contigs.RAST.CDS.3684

16. L-threonine dehydrogenase, EC 1.1.1.103
   NAD+ + L-threonine → L-2-amino-3-oxobutanoic acid + H+ + NADH  (cytosol)
   Genes: ERR1022412.contigs.RAST.CDS.3264

Genes: ERR1022412.contigs.RAST.CDS.469, ERR1022412.contigs.RAST.CDS.3259, ERR1022412.contigs.RAST.CDS.3686, ERR1022412.contigs.RAST.CDS.683, ERR1022412.contigs.RAST.CDS.3151, ERR1022412.contigs.RAST.CDS.1398, ERR1022412.contigs.RAST.CDS.3161, ERR1022412.contigs.RAST.CDS.3164, ERR1022412.contigs.RAST.CDS.966, ERR1022412.contigs.RAST.CDS.1690, ERR1022412.contigs.RAST.CDS.1384, ERR1022412.contigs.RAST.CDS.3159, ERR1022412.contigs.RAST.CDS.1689, ERR1022412.contigs.RAST.CDS.2217, ERR1022412.contigs.RAST.CDS.1695, ERR1022412.contigs.RAST.CDS.3420, ERR1022412.contigs.RAST.CDS.1072, ERR1022412.contigs.RAST.CDS.2908, ERR1022412.contigs.RAST.CDS.3262, ERR1022412.contigs.RAST.CDS.496, ERR1022412.contigs.RAST.CDS.2234, ERR1022412.contigs.RAST.CDS.2235, ERR1022412.contigs.RAST.CDS.3883, ERR1022412.contigs.RAST.CDS.2691, ERR1022412.contigs.RAST.CDS.1129, ERR1022412.contigs.RAST.CDS.3264, ERR1022412.contigs.RAST.CDS.3684